Coenzyme A biosynthesis in Arthrobacter wenxiniae

Class: Cofactor biosynthesis. Proteins placed by automatic annotation (unreviewed entries).

Sub-pathway: CoA from (R)-pantothenate
Step 1 of 5: pantothenate kinase (EC 2.7.1.33). Genes: coaA (G6034_16525, A0A7Y7IJ85)
  (R)-pantothenate + ATP = (R)-4'-phosphopantothenate + ADP + H(+) [RHEA:16373]
Step 3 of 5: phosphopantothenoylcysteine decarboxylase (EC 4.1.1.36); phosphopantothenate--cysteine ligase (CTP) (EC 6.3.2.5). Genes: coaBC (G6034_06715, A0A7Y7IGR5)
  N-[(R)-4-phosphopantothenoyl]-L-cysteine + H(+) = (R)-4'-phosphopantetheine + CO2 [RHEA:16793]
  (R)-4'-phosphopantothenate + L-cysteine + CTP = N-[(R)-4-phosphopantothenoyl]-L-cysteine + CMP + diphosphate + H(+) [RHEA:19397]
Step 4 of 5: pantetheine-phosphate adenylyltransferase (EC 2.7.7.3). Genes: coaD (G6034_07775, A0A7Y7IFZ9)
  (R)-4'-phosphopantetheine + ATP + H(+) = 3'-dephospho-CoA + diphosphate [RHEA:19801]
Step 5 of 5: dephospho-CoA kinase (EC 2.7.1.24). Genes: coaE (G6034_08345, A0A7Y7IH34)
  3'-dephospho-CoA + ATP = ADP + CoA + H(+) [RHEA:18245]
